3-deoxy-D-manno-octulosonate biosynthesis in Paracoccus lutimaris

Class: Carbohydrate biosynthesis. Proteins placed by automatic annotation (unreviewed entries).

Sub-pathway: 3-deoxy-D-manno-octulosonate from D-ribulose 5-phosphate
Step 2 of 3: 3-deoxy-8-phosphooctulonate synthase (EC 2.5.1.55). Genes: kdsA (DFP89_101271, A0A368Z8Q3)
  D-arabinose 5-phosphate + phosphoenolpyruvate + H2O = 3-deoxy-alpha-D-manno-2-octulosonate-8-phosphate + phosphate [RHEA:14053]
